Tetrahydrobiopterin biosynthesis in Eufriesea mexicana

Class: Cofactor biosynthesis. Proteins placed by automatic annotation (unreviewed entries).

Other members. Genes: WN48_10831 (A0A310SFP7)
